Pathway: mRNA surveillance pathway - Drosophila yakuba
KEGG pathway dya03015
Organism: Drosophila yakuba (Eukaryotes > Animals > Insects > Diptera)
Projected from a reference pathway through KEGG orthologs, so not all of it need apply to this organism.
Class: Genetic Information Processing > Translation

## Interactions and regulation (reference wiring, genes placed by orthology)
  Key: -> activation, -| inhibition, => induced expression, =| repressed expression, --- binding, -+- dissociation, ..> indirect effect, -/- lost interaction, ... state change.
  Dyak_GE16357 [NCBP1]/Dyak_GE25733 [NCBP1]/Dyak_GE25736 [NCBP1] --- Dyak_GE25514 [NCBP2]; Dyak_GE17585 [UPF1]
  Dyak_GE20835 [NUDT21] --- Dyak_GE21315 [CPSF6_7]
  Dyak_GE13359 [CLP1] --- Dyak_GE12277 [PCF11]
  the complex of Dyak_GE25423 [FIP1L1] + Dyak_GE25184 [CPSF3] + Dyak_GE26465 [CPSF2] + Dyak_GE12310 [CPSF1] + Dyak_GE29228 [CPSF4] --- the complex of Dyak_GE10153 [PFS2] + Dyak_GE15087 [WDR82]/Dyak_GE18763 [WDR82] + Dyak_GE13658 [PPP1C] group (Dyak_GE13658 [PPP1C], Dyak_GE13667 [PPP1C], Dyak_GE13949 [PPP1C], Dyak_GE14713 [PPP1C], Dyak_GE16053 [PPP1C], Dyak_GE17843 [PPP1C], Dyak_GE18211 [PPP1C], Dyak_GE19822 [PPP1C], Dyak_GE23493 [PPP1C], Dyak_GE24518 [PPP1C]) + Dyak_GE15863 [SSU72]
  Dyak_GE11170 [NXF] group (Dyak_GE11170 [NXF], Dyak_GE15368 [NXF], Dyak_GE24923 [NXF], Dyak_GE28616 [NXF]) --- Dyak_Nxt1
  Dyak_GE24142 [SYMPK] --- the complex of Dyak_GE23306 [CSTF1] + Dyak_GE25546 [CSTF2] + Dyak_GE15242 [CSTF3]
  Dyak_GE10609 [MSI] group (Dyak_GE10609 [MSI], Dyak_GE14209 [MSI], Dyak_GE22169 [MSI], Dyak_GE23609 [MSI], Dyak_GE24427 [MSI]) --- Dyak_GE11925 [PABPC]
  Dyak_GE19667 [ETF1] --- the complex of Dyak_GE17585 [UPF1] + Dyak_GE17488 [UPF2] + Dyak_GE11515 [UPF3]
  the complex of Dyak_GE17585 [UPF1] + Dyak_GE17488 [UPF2] + Dyak_GE11515 [UPF3] --- Dyak_GE18589 [ERF3]
  Dyak_GE18589 [ERF3] --- Dyak_GE11925 [PABPC]
  Dyak_GE16777 [SMG1] --- Dyak_GE14639 [PPP2C] group (Dyak_GE14639 [PPP2C], Dyak_Pp2A-29B, Dyak_GE24702 [PPP2R2], Dyak_GE25633 [PPP2R3], Dyak_GE10557 [PPP2R5], Dyak_GE17620 [PPP2R5], Dyak_GE25516 [PPP2R5])
  Dyak_GE16777 [SMG1] -> Dyak_GE17585 [UPF1] (phosphorylation, binding/association)
  Dyak_GE14639 [PPP2C] group --- Dyak_GE11362 [SMG5]; Dyak_GE10749 [SMG6]
  Dyak_GE11362 [SMG5] --- Dyak_GE17585 [UPF1]
  Dyak_GE10749 [SMG6] --- Dyak_GE17585 [UPF1]
  Dyak_GE20906 [HBS1] --- Dyak_GE18863 [PELO]

## Genes
  Dyak_GE10153: uncharacterized protein [K15542]
  Dyak_GE10557: uncharacterized protein, isoform A [K11584]
  Dyak_GE10609: uncharacterized protein, isoform A [K14411]
  Dyak_GE10749: uncharacterized protein [K11124; EC 3.1.-.-]
  Dyak_GE11170: uncharacterized protein [K14284]
  Dyak_GE11362: uncharacterized protein [K11125]
  Dyak_GE11515: uncharacterized protein [K14328]
  Dyak_GE11522: uncharacterized protein, isoform A [K23600]
  Dyak_Nxt1 (Dyak_GE11531): Nxt1 [K14285]
  Dyak_GE11925: uncharacterized protein, isoform A [K13126]
  Dyak_mago (Dyak_GE12169): mago [K12877]
  Dyak_GE12174: uncharacterized protein [K12881]
  Dyak_GE12277: uncharacterized protein, isoform B [K14400]
  Dyak_GE12310: uncharacterized protein [K14401]
  Dyak_GE13225: uncharacterized protein [K12875]
  Dyak_GE13359: uncharacterized protein [K14399; EC 2.7.1.78]
  Dyak_GE13658: uncharacterized protein [K06269; EC 3.1.3.16]
  Dyak_GE13667: uncharacterized protein [K06269; EC 3.1.3.16]
  Dyak_GE13836: uncharacterized protein [K14376; EC 2.7.7.19]
  Dyak_GE13949: uncharacterized protein [K06269; EC 3.1.3.16]
  Dyak_GE14209: uncharacterized protein, isoform A [K14411]
  Dyak_GE14639: uncharacterized protein [K04382; EC 3.1.3.16]
  Dyak_GE14713: uncharacterized protein [K06269; EC 3.1.3.16]
  Dyak_GE15087: uncharacterized protein [K14962]
  Dyak_GE15242: uncharacterized protein [K14408]
  Dyak_GE15368: uncharacterized protein, isoform A [K14284]
  Dyak_GE15863: uncharacterized protein [K15544; EC 3.1.3.16]
  Dyak_GE16053: uncharacterized protein [K06269; EC 3.1.3.16]
  Dyak_GE16118: uncharacterized protein [K13917; EC 2.7.7.50, 3.6.1.74]
  Dyak_GE16357: uncharacterized protein [K12882]
  Dyak_GE16777: uncharacterized protein [K08873; EC 2.7.11.1]
  Dyak_GE17488: uncharacterized protein [K14327]
  Dyak_GE17585: uncharacterized protein [K14326; EC 5.6.2.5, 5.6.2.3]
  Dyak_GE17620: uncharacterized protein [K11584]
  Dyak_GE17843: uncharacterized protein, isoform A [K06269; EC 3.1.3.16]
  Dyak_GE17950: uncharacterized protein [K14325]
  Dyak_GE18211: uncharacterized protein [K06269; EC 3.1.3.16]
  Dyak_GE18589: uncharacterized protein, isoform A [K03267]
  Dyak_Pp2A-29B (Dyak_GE18761): Pp2A-29B, isoform A [K03456]
  Dyak_GE18763: uncharacterized protein [K14962]
  Dyak_GE18863: uncharacterized protein [K06965]
  Dyak_Hel25E (Dyak_GE18993): Hel25E [K12812; EC 5.6.2.7]
  Dyak_GE19056: uncharacterized protein [K00565; EC 2.1.1.56]
  Dyak_Pabp2 (Dyak_GE19180): Pabp2, isoform B [K14396]
  Dyak_GE19215: uncharacterized protein [K18723]
  Dyak_GE19253: uncharacterized protein [K12876]
  Dyak_GE19667: uncharacterized protein, isoform A [K03265]
  Dyak_GE19740: uncharacterized protein, isoform D [K18655; EC 5.6.2.7]
  Dyak_GE19822: uncharacterized protein [K06269; EC 3.1.3.16]
  Dyak_GE20835: uncharacterized protein, isoform B [K14397]
  Dyak_GE20906: uncharacterized protein [K14416]
  Dyak_GE21315: uncharacterized protein, isoform A [K14398]
  Dyak_GE21947: uncharacterized protein [K13171]
  Dyak_GE22169: uncharacterized protein, isoform B [K14411]
  Dyak_GE23306: uncharacterized protein [K14406]
  Dyak_GE23493: uncharacterized protein [K06269; EC 3.1.3.16]
  Dyak_GE23609: uncharacterized protein, isoform B [K14411]
  Dyak_GE23756: uncharacterized protein [K14323]
  Dyak_GE24142: uncharacterized protein [K06100]
  Dyak_GE24427: uncharacterized protein [K14411]
  Dyak_GE24518: uncharacterized protein [K06269; EC 3.1.3.16]
  Dyak_GE24702: uncharacterized protein, isoform A [K04354]
  Dyak_GE24923: uncharacterized protein [K14284]
  Dyak_GE25184: uncharacterized protein [K14403; EC 3.1.27.-]
  Dyak_GE25423: uncharacterized protein [K14405]
  Dyak_GE25514: uncharacterized protein [K12883]
  Dyak_GE25516: uncharacterized protein, isoform E [K11584]
  Dyak_GE25546: uncharacterized protein [K14407]
  Dyak_GE25633: uncharacterized protein, isoform D [K11583]
  Dyak_GE25733: uncharacterized protein [K12882]
  Dyak_GE25736: uncharacterized protein [K12882]
  Dyak_GE25821: uncharacterized protein, isoform A [K12881]
  Dyak_GE25867: uncharacterized protein [K13025; EC 5.6.2.7]
  Dyak_GE25959: uncharacterized protein [K14325]
  Dyak_GE25978: uncharacterized protein [K13114]
  Dyak_GE26332: uncharacterized protein [K14324]
  Dyak_GE26465: uncharacterized protein [K14402]
  Dyak_GE28616: uncharacterized protein [K14284]
  Dyak_GE28849: uncharacterized protein [K14294]
  Dyak_GE29228: uncharacterized protein [K14404]
